Cell cycle organisation > cell cycle control > cyclin-dependent regulation > cyclin activities
Pisum sativum, MapMan bin assignment (PLAZA 5.0)

Identifier: 13.1.1.1
Parent bin: Cell cycle organisation > cell cycle control > cyclin-dependent regulation
Child terms with annotated genes: Cell cycle organisation > cell cycle control > cyclin-dependent regulation > cyclin activities > cyclin (CYCA) (11); Cell cycle organisation > cell cycle control > cyclin-dependent regulation > cyclin activities > cyclin (CYL1) (1); Cell cycle organisation > cell cycle control > cyclin-dependent regulation > cyclin activities > cyclin (SDS) (1); Cell cycle organisation > cell cycle control > cyclin-dependent regulation > cyclin activities > cyclin (CYCB) (8); Cell cycle organisation > cell cycle control > cyclin-dependent regulation > cyclin activities > cyclin (CYCC) (1); Cell cycle organisation > cell cycle control > cyclin-dependent regulation > cyclin activities > cyclin (CYCD) (13); Cell cycle organisation > cell cycle control > cyclin-dependent regulation > cyclin activities > cyclin (CYCJ) (1); Cell cycle organisation > cell cycle control > cyclin-dependent regulation > cyclin activities > cyclin (CYCP) (6); Cell cycle organisation > cell cycle control > cyclin-dependent regulation > cyclin activities > cyclin (CYCL) (2); Cell cycle organisation > cell cycle control > cyclin-dependent regulation > cyclin activities > cyclin (CYCT) (4)

Cell cycle organisation > cell cycle control > cyclin-dependent regulation > cyclin activities > cyclin (CYCA) (11):
- Psat0s2746g0040
- Psat5g299560
- Psat5g040400
- Psat5g085640
- Psat5g085560
- Psat5g040080
- Psat5g040280
- Psat5g026680
- Psat6g030640
- Psat0s3164g0160
- Psat0s3164g0200

Cell cycle organisation > cell cycle control > cyclin-dependent regulation > cyclin activities > cyclin (CYL1) (1):
Psat3g034240

Cell cycle organisation > cell cycle control > cyclin-dependent regulation > cyclin activities > cyclin (SDS) (1):
Psat6g051160

Cell cycle organisation > cell cycle control > cyclin-dependent regulation > cyclin activities > cyclin (CYCB) (8):
- Psat2g096120
- Psat3g081040
- Psat2g021280
- Psat0s1725g0040
- Psat2g150360
- Psat4g141640
- Psat4g142680
- Psat6g137480

Cell cycle organisation > cell cycle control > cyclin-dependent regulation > cyclin activities > cyclin (CYCC) (1):
Psat3g149520

Cell cycle organisation > cell cycle control > cyclin-dependent regulation > cyclin activities > cyclin (CYCD) (13):
- Psat2g066680
- Psat2g066720
- Psat2g080560
- Psat2g114480
- Psat2g171160
- Psat4g084120
- Psat4g116360
- Psat4g126480
- Psat5g039200
- Psat5g041800
- Psat5g045520
- Psat5g266600
- Psat6g220000

Cell cycle organisation > cell cycle control > cyclin-dependent regulation > cyclin activities > cyclin (CYCJ) (1):
- Psat6g100600

Cell cycle organisation > cell cycle control > cyclin-dependent regulation > cyclin activities > cyclin (CYCP) (6):
- Psat5g265360
- Psat3g064240
- Psat3g099800
- Psat7g235040
- Psat3g155320
- Psat3g099920

Cell cycle organisation > cell cycle control > cyclin-dependent regulation > cyclin activities > cyclin (CYCL) (2):
Psat2g184680, Psat2g182520

Cell cycle organisation > cell cycle control > cyclin-dependent regulation > cyclin activities > cyclin (CYCT) (4):
Psat0s3970g0040, Psat1g013160, Psat4g136040, Psat7g132800
